MapMan bin: Carbohydrate metabolism > gluconeogenesis
Species: Brassica rapa
Database: MapMan bin assignment (PLAZA 5.0)
Identifier: 3.10
Parent bin: Carbohydrate metabolism
Child terms with annotated genes: Carbohydrate metabolism > gluconeogenesis > phosphoenolpyruvate carboxykinase (4); Carbohydrate metabolism > gluconeogenesis > pyruvate orthophosphate dikinase activity (5); Carbohydrate metabolism > gluconeogenesis > cytosolic fructose-1,6-bisphosphatase (2)

Carbohydrate metabolism > gluconeogenesis > phosphoenolpyruvate carboxykinase (4):
- BraA01t00114Z
- BraA02t09329Z
- BraA03t15617Z
- BraA06t26183Z

Carbohydrate metabolism > gluconeogenesis > pyruvate orthophosphate dikinase activity (5):
- BraA01t01201Z
- BraA01t02110Z
- BraA01t04644Z
- BraA03t14011Z
- BraA05t23181Z

Carbohydrate metabolism > gluconeogenesis > cytosolic fructose-1,6-bisphosphatase (2):
- BraA05t20191Z
- BraA08t32661Z
